oxidative ethanol degradation III

Organism: Drosophila melanogaster
Source: FlyCyc (gene list; steps from MetaCyc) (computationally predicted pathway/genome database)

Identifier: PWY66-162
Pathway class: Ethanol Degradation
Expected taxonomic range: Metazoa
Key reactions: ethanol peroxidase

Steps:
1. ethanol + hydrogen peroxide => 2 H2O + acetaldehyde (EC 1.11.1.6; RXN66-1)
2. acetaldehyde + H2O + NAD+ => acetate + NADH + 2 H+ (EC 1.2.1.3; RXN66-3)
3. coenzyme A + acetate + ATP <=> acetyl-CoA + diphosphate + AMP (EC 6.2.1.1; ACETATE--COA-LIGASE-RXN)

Genes (5): Irc, Cat, Aldh, CG31075, AcCoAS
